A KEGG organism pathway
Organism: Alkalibacter rhizosphaerae (Prokaryotes > Bacteria > Clostridia > Alkalibacter)
Derived from the reference map by orthology, which does not show that the pathway is active here.

Reactions
- 2-Hydroxymuconate <=> gamma-Oxalocrotonate (R03966, EC 5.3.2.6). Catalysed by 4-oxalocrotonate tautomerase: J0B03_09930.
- (S)-3-Hydroxybutanoyl-CoA => Acetoacetyl-CoA. (S)-3-Hydroxybutanoyl-CoA + NADP+ <=> Acetoacetyl-CoA + NADPH + H+ (R01976, EC 1.1.1.157). Catalysed by 3-hydroxybutyryl-CoA dehydrogenase: J0B03_09545.
- Acetoacetyl-CoA => Acetyl-CoA. 2 Acetyl-CoA <=> CoA + Acetoacetyl-CoA (R00238, EC 2.3.1.9). Catalysed by acetyl-CoA C-acetyltransferase: J0B03_09540.

Name of this pathway: Benzoate degradation - Alkalibacter rhizosphaerae
KEGG pathway alka00362
Class: Metabolism > Xenobiotics biodegradation and metabolism
